Photobacterium_phosphoreum_MAG_03_testmultiplegenomes (TheMEMOLab/SalmonMicrobialGenomeAtlas_SMGA): Methane metabolism
Organism: Photobacterium phosphoreum
7 reactions and 16 genes.
The model file names no subsystems; reactions are grouped by the subsystem or pathway that their identifiers have in BiGG, VMH, KEGG or MetaCyc, so a group may be only a fragment of its pathway.

1. Hydrogen Coenzyme F420 oxidoreductase, EC 1.12.98.1
   Hydrogen + coF240 <=> coF240h  (cytosol)
   Genes: Photobacterium_phosphoreum_MAG_03__testmultiplegenomes.RAST.CDS.2062 or Photobacterium_phosphoreum_MAG_03__testmultiplegenomes.RAST.CDS.1565 or Photobacterium_phosphoreum_MAG_03__testmultiplegenomes.RAST.CDS.1820

2. S Formylglutathione hydrolase, EC 3.1.2.12
   H2O + S-Formylglutathione <=> H+ + Reduced glutathione + Formate  (cytosol)
   Genes: Photobacterium_phosphoreum_MAG_03__testmultiplegenomes.RAST.CDS.2253

3. S hydroxymethylglutathione synthase, EC 4.4.1.22
   Reduced glutathione + Formaldehyde <=> Hydroxymethylglutathione  (cytosol)
   Genes: Photobacterium_phosphoreum_MAG_03__testmultiplegenomes.RAST.CDS.4195 or Photobacterium_phosphoreum_MAG_03__testmultiplegenomes.RAST.CDS.4197

4. S hydroxymethylglutathione dehydrogenase, EC 1.-.-.-, 1.1.1.284
   NAD+ + Hydroxymethylglutathione <=> H+ + NADH + S-Formylglutathione  (cytosol)
   Genes: Photobacterium_phosphoreum_MAG_03__testmultiplegenomes.RAST.CDS.4194 or Photobacterium_phosphoreum_MAG_03__testmultiplegenomes.RAST.CDS.3162 or Photobacterium_phosphoreum_MAG_03__testmultiplegenomes.RAST.CDS.3879 or Photobacterium_phosphoreum_MAG_03__testmultiplegenomes.RAST.CDS.596 or Photobacterium_phosphoreum_MAG_03__testmultiplegenomes.RAST.CDS.2254

5. ATP D fructose 6 phosphate 1 phosphotransferase, EC 2.7.1.11
   ATP + D-Fructose 6-phosphate => H+ + ADP + D-Fructose 1,6-bisphosphate  (cytosol)
   Genes: Photobacterium_phosphoreum_MAG_03__testmultiplegenomes.RAST.CDS.4853

6. D Fructose 1 6 bisphosphate 1 phosphohydrolase, EC 3.1.3.11
   H2O + D-Fructose 1,6-bisphosphate => Phosphate + D-Fructose 6-phosphate  (cytosol)
   Genes: Photobacterium_phosphoreum_MAG_03__testmultiplegenomes.RAST.CDS.3978 or Photobacterium_phosphoreum_MAG_03__testmultiplegenomes.RAST.CDS.4847

7. D fructose 1 6 bisphosphate D glyceraldehyde 3 phosphate lyase glycerone phosphate forming, EC 4.1.2.13
   D-Fructose 1,6-bisphosphate <=> Dihydroxyacetone phosphate + Glyceraldehyde 3-phosphate  (cytosol)
   Genes: Photobacterium_phosphoreum_MAG_03__testmultiplegenomes.RAST.CDS.1656 or Photobacterium_phosphoreum_MAG_03__testmultiplegenomes.RAST.CDS.3847

Genes: Photobacterium_phosphoreum_MAG_03__testmultiplegenomes.RAST.CDS.2253, Photobacterium_phosphoreum_MAG_03__testmultiplegenomes.RAST.CDS.4853, Photobacterium_phosphoreum_MAG_03__testmultiplegenomes.RAST.CDS.3978, Photobacterium_phosphoreum_MAG_03__testmultiplegenomes.RAST.CDS.4847, Photobacterium_phosphoreum_MAG_03__testmultiplegenomes.RAST.CDS.1656, Photobacterium_phosphoreum_MAG_03__testmultiplegenomes.RAST.CDS.3847, Photobacterium_phosphoreum_MAG_03__testmultiplegenomes.RAST.CDS.4195, Photobacterium_phosphoreum_MAG_03__testmultiplegenomes.RAST.CDS.4197, Photobacterium_phosphoreum_MAG_03__testmultiplegenomes.RAST.CDS.4194, Photobacterium_phosphoreum_MAG_03__testmultiplegenomes.RAST.CDS.3162, Photobacterium_phosphoreum_MAG_03__testmultiplegenomes.RAST.CDS.3879, Photobacterium_phosphoreum_MAG_03__testmultiplegenomes.RAST.CDS.596, Photobacterium_phosphoreum_MAG_03__testmultiplegenomes.RAST.CDS.2254, Photobacterium_phosphoreum_MAG_03__testmultiplegenomes.RAST.CDS.2062, Photobacterium_phosphoreum_MAG_03__testmultiplegenomes.RAST.CDS.1565, Photobacterium_phosphoreum_MAG_03__testmultiplegenomes.RAST.CDS.1820